Organism: Klenkia marina. Proteins placed by automatic annotation (unreviewed entries).

Sub-pathway: 5-aminolevulinate from L-glutamyl-tRNA(Glu)
Step 1 of 2: glutamyl-tRNA reductase (EC 1.2.1.70). Genes: hemA (SAMN03159343_1808, A0A1G4XZ74)
  (S)-4-amino-5-oxopentanoate + tRNA(Glu) + NADP(+) = L-glutamyl-tRNA(Glu) + NADPH + H(+) [RHEA:12344]
Step 2 of 2: glutamate-1-semialdehyde 2,1-aminomutase (EC 5.4.3.8). Genes: hemL (SAMN03159343_1813, A0A1G4XZD4)
  (S)-4-amino-5-oxopentanoate = 5-aminolevulinate [RHEA:14265]

Sub-pathway: coproporphyrinogen-III from 5-aminolevulinate
Step 1 of 4: porphobilinogen synthase (EC 4.2.1.24). Genes: SAMN03159343_1811 (A0A1G4Y0T9)
  2 5-aminolevulinate = porphobilinogen + 2 H2O + H(+) [RHEA:24064]
Step 4 of 4: uroporphyrinogen decarboxylase (EC 4.1.1.37). Genes: hemE (SAMN03159343_3590, A0A1G4YUL0)
  uroporphyrinogen III + 4 H(+) = coproporphyrinogen III + 4 CO2 [RHEA:19865]

Pathway: protoporphyrin-IX biosynthesis (porphyrin-containing compound metabolism) in Klenkia marina.
